A KEGG organism pathway
Organism: Mustela putorius furo (domestic ferret) (Eukaryotes > Animals > Mammals > Carnivora)
Derived from the reference map by orthology, which does not show that the pathway is active here.

[Genes]
  EIF2S1 (101692556): eukaryotic translation initiation factor 2 subunit 1 [K03237]
  EIF2S2 (101678326): translation initiation factor 2 subunit 2 [K03238]
  EIF2B1 (101686273): translation initiation factor eIF-2B subunit alpha [K03239]
  EIF2B5 (101672946): translation initiation factor eIF-2B subunit epsilon [K03240]
  EIF2B3 (101670055): translation initiation factor eIF-2B subunit gamma [K03241]
  EIF2S3 (101691194): translation initiation factor 2 subunit 3 [K03242]
  EIF2B4 (101681296): translation initiation factor eIF-2B subunit delta [K03680]
  EIF2B2 (101688887): translation initiation factor eIF-2B subunit beta [K03754]
  HSPA9 (101674769): molecular chaperone DnaK [K04043]
  HSPD1 (101684214): 60 kDa heat shock protein, mitochondrial [K04077; EC 5.6.1.7]
  HSP90AA1 (101676800): heat shock protein HSP 90-alpha [K04079]
  HSP90AB1 (101685026): heat shock protein HSP 90-beta [K04079]
  101690116: molecular chaperone HtpG [K04079]
  ATF4 (101680524): cyclic AMP-dependent transcription factor ATF-4 [K04374]
  101694124: cyclic AMP-dependent transcription factor ATF-4 [K04374]
  DDIT3 (101684783): DNA damage-inducible transcript 3 protein [K04452]
  PPP1CC (101670225): serine/threonine-protein phosphatase PP1-gamma catalytic subunit [K06269; EC 3.1.3.16]
  PPP1CB (101678969): serine/threonine-protein phosphatase PP1-beta catalytic subunit [K06269; EC 3.1.3.16]
  PPP1CA (101694049): serine/threonine-protein phosphatase PP1-alpha catalytic subunit [K06269; EC 3.1.3.16]
  MTOR (101676245): serine/threonine-protein kinase mTOR [K07203; EC 2.7.11.1]
  RPTOR (101685477): regulatory-associated protein of mTOR [K07204]
  CHAC2 (101680460): putative glutathione-specific gamma-glutamylcyclotransferase 2 isoform X1 [K07232; EC 4.3.2.7]
  CHAC1 (101683652): glutathione-specific gamma-glutamylcyclotransferase 1 [K07232; EC 4.3.2.7]
  MLST8 (101692698): target of rapamycin complex subunit LST8 isoform X1 [K08266]
  DDIT4 (101681398): DNA damage-inducible transcript 4 protein [K08270]
  GABARAP (101675535): gamma-aminobutyric acid receptor-associated protein [K08341]
  GABARAPL2 (101687795): gamma-aminobutyric acid receptor-associated protein-like 2 [K08341]
  GABARAPL1 (101689809): gamma-aminobutyric acid receptor-associated protein-like 1 [K08341]
  LONP1 (101677927): lon protease homolog, mitochondrial [K08675; EC 3.4.21.53]
  EIF2AK3 (101689747): LOW QUALITY PROTEIN: eukaryotic translation initiation factor 2-alpha kinase 3 [K08860; EC 2.7.11.1]
  ATF5 (101683024): activating transcription factor 5 [K09044]
  HSPA5 (101693461): 78 kDa glucose-regulated protein [K09490; EC 5.6.1.10]
  PMAIP1 (101694272): phorbol-12-myristate-13-acetate-induced protein 1 [K10131]
  BBC3 (101692767): bcl-2-binding component 3 [K10132]
  TELO2 (101691666): telomere length regulation protein TEL2 homolog [K11137]
  PPP1R15A (101689560): protein phosphatase 1 regulatory subunit 15A [K14019]
  AKT1S1 (101683323): proline-rich AKT1 substrate 1 isoform X1 [K16184]
  EIF2AK1 (101693289): eukaryotic translation initiation factor 2-alpha kinase 1 [K16194; EC 2.7.11.1]
  EIF2AK2 (101687078): interferon-induced, double-stranded RNA-activated protein kinase [K16195; EC 2.7.11.1]
  EIF2AK4 (101670214): eukaryotic translation initiation factor 2-alpha kinase 4 isoform X1 [K16196; EC 2.7.11.1]
  PPP1R15B (101671933): protein phosphatase 1 regulatory subunit 15B [K17558]
  TRIB3 (101682851): tribbles homolog 3 [K19518]
  GRB10 (101689448): growth factor receptor-bound protein 10 [K20064]
  DEPTOR (101693154): DEP domain-containing mTOR-interacting protein [K20402]
  TTI1 (101692983): TELO2-interacting protein 1 homolog isoform X1 [K20403]
  FGF21 (101693424): fibroblast growth factor 21 [K22429]
  CHCHD2 (101686681): coiled-coil-helix-coiled-coil-helix domain-containing protein 2 [K22758]
  CHCHD10 (101691540): coiled-coil-helix-coiled-coil-helix domain-containing protein 10, mitochondrial [K22759]
  OMA1 (101678232): metalloendopeptidase OMA1, mitochondrial [K23010; EC 3.4.24.-]

Name of this pathway: Integrated stress response (ISR) signaling pathway - Mustela putorius furo (domestic ferret)
KEGG pathway mpuf04156
Class: Cellular Processes > Cell growth and death
